Carbamoyl phosphate degradation in Weissella koreensis

Class: Metabolic intermediate metabolism. Proteins placed by automatic annotation (unreviewed entries).

Sub-pathway: CO(2) and NH(3) from carbamoyl phosphate
Step 1 of 1: carbamate kinase (EC 2.7.2.2). Genes: arcC (FY536_04070, A0A7H1MM11)
  hydrogencarbonate + NH4(+) + ATP = carbamoyl phosphate + ADP + H2O + H(+) [RHEA:10152]
